Transport, Outer Membrane Porin in Salinispira pacifica L21 RPul D2
Subsystem of EMBL GEMs Salinispira pacifica L21 RPul D2, a genome-scale metabolic model of Salinispira pacifica L21 RPul D2. It holds 63 reactions and 2 genes.
The model file names no subsystems; reactions are grouped by the subsystem or pathway that their identifiers have in BiGG, VMH, KEGG or MetaCyc, so a group may be only a fragment of its pathway.

1. Acetate transport via diffusion (extracellular to periplasm) (ACtex)
   Acetate [extracellular space] <=> Acetate [periplasm]
   Genes: WP_024269067.1

2. Adenine transport via diffusion (extracellular to periplasm) (ADEtex)
   Adenine [extracellular space] <=> Adenine [periplasm]

3. L-alanine transport via diffusion (extracellular to periplasm) (ALAtex)
   L-Alanine [extracellular space] <=> L-Alanine [periplasm]

4. GlcNAc-anhMurNAc transport via diffusion (extracellular to periplasm) (ANHGMtex)
   N-Acetyl-D-glucosamine(anhydrous)N-Acetylmuramic acid [extracellular space] <=> N-Acetyl-D-glucosamine(anhydrous)N-Acetylmuramic acid [periplasm]

5. L-arginine transport via diffusion (extracellular to periplasm) (ARGtex)
   L-Arginine [extracellular space] <=> L-Arginine [periplasm]

6. Arsenite transport via diffusion (extracellular to periplasm) (ASO3tex)
   Arsenite [extracellular space] <=> Arsenite [periplasm]

7. Butyrate transport via diffusion (extracellular to periplasm) (BUTtex)
   Butyrate (n-C4:0) [extracellular space] <=> Butyrate (n-C4:0) [periplasm]
   Genes: WP_024269067.1

8. Calcium (Ca+2) transport via diffusion (extracellular to periplasm) (CA2tex), EC 3.6.3.8
   Calcium [extracellular space] <=> Calcium [periplasm]
   Genes: WP_024269067.1

9. Cadmium (Cd+2) transport via diffusion (extracellular to periplasm) (CD2tex)
   Cadmium [extracellular space] <=> Cadmium [periplasm]
   Genes: WP_024269067.1

10. L-Cysteinylglycine transport via diffusion (extracellular to periplasm) (CGLYtex)
   Cys-Gly [extracellular space] <=> Cys-Gly [periplasm]

11. Chitobiose transport via diffusion (extracellular to periplasm) (CHTBStex)
   N,N'-diacetylchitobiose [extracellular space] <=> N,N'-diacetylchitobiose [periplasm]

12. Cellobiose transport transport via diffusion extracellular to periplasm (CLBtex)
   Cellobiose [extracellular space] <=> Cellobiose [periplasm]
   Genes: WP_024267138.1

13. Cellobiose transport via permease (CLBtpp)
   Cellobiose [periplasm] => Cellobiose [cytosol]

14. Chloride (Cl-1) transport via diffusion (extracellular to periplasm) (CLtex)
   Chloride [extracellular space] <=> Chloride [periplasm]
   Genes: WP_024269067.1

15. CO2 transport via diffusion (extracellular to periplasm) (CO2tex)
   CO2 [extracellular space] <=> CO2 [periplasm]
   Genes: WP_024269067.1

16. Cobalt (Co+2) transport via diffusion (extracellular to periplasm) (COBALT2tex)
   Co2+ [extracellular space] <=> Co2+ [periplasm]
   Genes: WP_024269067.1

17. Copper (Cu+2) transport via diffusion (extracellular to periplasm) (CU2tex)
   Cu2+ [extracellular space] <=> Cu2+ [periplasm]
   Genes: WP_024269067.1

18. D-arabinose transport via diffusion (extracellular to periplasm) (DARBtex)
   D Arabinose [extracellular space] <=> D Arabinose [periplasm]
   Genes: WP_024267138.1

19. Decanoate transport via diffusion (extracellular to periplasm) (DCAtex)
   Decanoate (n-C10:0) [extracellular space] <=> Decanoate (n-C10:0) [periplasm]

20. Ethanol transport via diffusion (extracellular to periplasm) (ETOHtex)
   Ethanol [extracellular space] <=> Ethanol [periplasm]
   Genes: WP_024269067.1

21. Iron (II) transport via diffusion (extracellular to periplasm) (FE2tex)
   Fe2+ [extracellular space] <=> Fe2+ [periplasm]
   Genes: WP_024269067.1

22. Iron (III) transport via diffusion (extracellular to periplasm) (FE3tex)
   Fe3+ [extracellular space] <=> Fe3+ [periplasm]
   Genes: WP_024269067.1

23. Formate transport via diffusion (extracellular to periplasm) (FORtex)
   Formate [extracellular space] <=> Formate [periplasm]
   Genes: WP_024269067.1

24. D-fructose transport via diffusion (extracellular to periplasm) (FRUtex)
   D-Fructose [extracellular space] <=> D-Fructose [periplasm]

25. D-glucose 1-phosphate transport via diffusion (G1Ptex)
   D-Glucose 1-phosphate [extracellular space] <=> D-Glucose 1-phosphate [periplasm]

26. D-galactose 1-phosphate transport via diffusion (extracellular to periplasm) (GAL1Ptex)
   Alpha-D-Galactose 1-phosphate [extracellular space] <=> Alpha-D-Galactose 1-phosphate [periplasm]

27. D-galactose transport via diffusion (extracellular to periplasm) (GALtex)
   D-Galactose [extracellular space] <=> D-Galactose [periplasm]

28. D-gluconate transport via diffusion (extracellular to periplasm) (GLCNtex)
   D-Gluconate [extracellular space] <=> D-Gluconate [periplasm]

29. D-glucuronat transport via diffusion (extracellular to periplasm) (GLCURtex)
   D-Glucuronate [extracellular space] <=> D-Glucuronate [periplasm]
   Genes: WP_024269067.1

30. Glycerol transport via diffusion (extracellular to periplasm) (GLYCtex)
   Glycerol [extracellular space] <=> Glycerol [periplasm]
   Genes: WP_024269067.1

31. H2O transport via diffusion (extracellular to periplasm) (H2Otex)
   H2O [extracellular space] <=> H2O [periplasm]
   Genes: WP_024269067.1 (can also be spontaneous)

32. Hydrogen transport via diffusion (extracellular to periplasm) (H2tex)
   H2 [extracellular space] <=> H2 [periplasm]
   Genes: WP_024269067.1

33. Proton transport via diffusion (extracellular to periplasm) (Htex)
   H+ [extracellular space] <=> H+ [periplasm]
   Genes: WP_024269067.1

34. Hypoxanthine transport via diffusion (extracellular to periplasm) (HYXNtex)
   Hypoxanthine [extracellular space] <=> Hypoxanthine [periplasm]
   Genes: WP_024269067.1

35. L-isoleucine transport via diffusion (extracellular to periplasm) (ILEtex)
   L-Isoleucine [extracellular space] <=> L-Isoleucine [periplasm]
   Genes: WP_024269067.1

36. Potassium transport via diffusion (extracellular to periplasm) (Ktex)
   Potassium [extracellular space] <=> Potassium [periplasm]
   Genes: WP_024269067.1

37. Lactose transport via diffusion (extracellular to periplasm) (LCTStex)
   Lactose [extracellular space] <=> Lactose [periplasm]

38. L-leucine transport via diffusion (extracellular to periplasm) (LEUtex)
   L-Leucine [extracellular space] <=> L-Leucine [periplasm]
   Genes: WP_024269067.1

39. L-lysine transport via diffusion (extracellular to periplasm) (LYStex)
   L-Lysine [extracellular space] <=> L-Lysine [periplasm]
   Genes: WP_024269067.1

40. Methanol transport via diffusion (extracellular to periplasm) (MEOHtex)
   Methanol [extracellular space] <=> Methanol [periplasm]
   Genes: WP_024269067.1

41. Magnesium (Mg+2) transport via diffusion (extracellular to periplasm) (MG2tex)
   Magnesium [extracellular space] <=> Magnesium [periplasm]
   Genes: WP_024269067.1

42. Manganese (Mn+2) transport via diffusion (extracellular to periplasm) (MNtex)
   Mn2+ [extracellular space] <=> Mn2+ [periplasm]
   Genes: WP_024269067.1

43. Sodium transport via diffusion (extracellular to periplasm) (NAtex)
   Sodium [extracellular space] <=> Sodium [periplasm]
   Genes: WP_024269067.1

44. Ammonia transport via diffusion (extracellular to periplasm) (NH4tex)
   Ammonium [extracellular space] <=> Ammonium [periplasm]
   Genes: WP_024269067.1 (can also be spontaneous)

45. Nickel transport via diffusion (extracellular to periplasm) (NI2tex)
   Nickel [extracellular space] <=> Nickel [periplasm]
   Genes: WP_024269067.1

46. Nitrite transport via diffusion (extracellular to periplasm) (NO2tex)
   Nitrite [extracellular space] <=> Nitrite [periplasm]
   Genes: WP_024269067.1

47. Nitrate transport via diffusion (extracellular to periplasm) (NO3tex)
   Nitrate [extracellular space] <=> Nitrate [periplasm]
   Genes: WP_024269067.1

48. Octanoate transport via diffusion (extracellular to periplasm) (OCTAtex)
   Octanoate (n-C8:0) [extracellular space] <=> Octanoate (n-C8:0) [periplasm]

49. Phosphate transport via diffusion (extracellular to periplasm) (PItex)
   Phosphate [extracellular space] <=> Phosphate [periplasm]
   Genes: WP_024269067.1

50. Propionate transport via diffusion (PPAtex)
   Propionate (n-C3:0) [extracellular space] <=> Propionate (n-C3:0) [periplasm]
   Genes: WP_024269067.1

51. L-Prolinylglycine transport via diffusion (extracellular to periplasm) (PROGLYtex)
   L-Prolinylglycine [extracellular space] <=> L-Prolinylglycine [periplasm]

52. Putrescine transport via diffusion (extracellular to periplasm) (PTRCtex)
   Putrescine [extracellular space] <=> Putrescine [periplasm]

53. Pyruvate transport via diffusion (extracellular to periplasm) (PYRtex)
   Pyruvate [extracellular space] <=> Pyruvate [periplasm]
   Genes: WP_024269067.1

54. Raffinose transport transport via diffusion extracellular to periplasm (RAFFtex)
   Raffinose [extracellular space] <=> Raffinose [periplasm]
   Genes: WP_024267138.1

55. Ribose transport via diffusion (extracellular to periplasm) (RIBtex)
   D-Ribose [extracellular space] <=> D-Ribose [periplasm]

56. L-serine transport via diffusion (extracellular to periplasm) (SERtex)
   L-Serine [extracellular space] <=> L-Serine [periplasm]

57. Shikimate transport via diffusion (extracellular to periplasm) (SKMtex)
   Shikimate [extracellular space] <=> Shikimate [periplasm]

58. Sulfate transport via diffusion (extracellular to periplasm) (SO4tex)
   Sulfate [extracellular space] <=> Sulfate [periplasm]
   Genes: WP_024269067.1

59. Sucrose transport transport via diffusion (extracellular to periplasm) (SUCRtex)
   Sucrose [extracellular space] <=> Sucrose [periplasm]

60. L-threonine transport via diffusion (extracellular to periplasm) (THRtex)
   L-Threonine [extracellular space] <=> L-Threonine [periplasm]

61. L-valine transport via diffusion (extracellular to periplasm) (VALtex)
   L-Valine [extracellular space] <=> L-Valine [periplasm]
   Genes: WP_024269067.1

62. D-xylose transport via diffusion (extracellular to periplasm) (XYLtex)
   D-Xylose [extracellular space] <=> D-Xylose [periplasm]

63. Zinc (Zn+2) transport via diffusion (extracellular to periplasm) (Zn2tex)
   Zinc [extracellular space] <=> Zinc [periplasm]
   Genes: WP_024269067.1